EMBL GEMs Modestobacter caceresii KNN 45 2b, a genome-scale metabolic model of Modestobacter caceresii KNN 45 2b: subsystems with one or two reactions
The model file names no subsystems; reactions are grouped by the subsystem or pathway that their identifiers have in BiGG, VMH, KEGG or MetaCyc, so a group may be only a fragment of its pathway.

- CoA + 3-Oxoadipyl-CoA => Acetyl-CoA + Succinyl-CoA in the cytosol. 3-oxoadipyl-CoA thiolase (EC 2.3.1.174), encoded by WP_036337066.1.
Subsystem: Benzoate degradation

- N-Acetyl-D-glucosamine 6-phosphate <=> N-Acetyl-D-glucosamine 1-phosphate in the cytosol. Phosphoacetylglucosamine mutase (EC 5.4.2.3), encoded by WP_036334317.1.
Subsystem: Aminosugars metabolism

- Acetyl phosphate + H2O => Acetate + H+ + Phosphate in the cytosol. Acylphosphatase (2) (EC 3.6.1.7), encoded by WP_036340434.1.
Subsystem: Pyruvate Met

- DAMP + DATP <=> 2 DADP in the cytosol. Adenylate kinase (d form), encoded by WP_036334298.1.
- ATP + H+ + Sulfate => Adenosine 5'-phosphosulfate + Diphosphate in the cytosol. Sulfate adenylyltransferase (EC 2.7.7.4), encoded by WP_036333858.1 and WP_052090739.1.
Subsystem: Nucleotides

- Adenosine + GTP => AMP + GDP + H+ in the cytosol. Adenosine kinase, encoded by WP_036336934.1.
- Adenosine + DGTP => AMP + DGDP + H+ in the cytosol. Adenosine kinase, encoded by WP_036336934.1.
Subsystem: Purine synthesis

- 5-amino-1-(5-phospho-D-ribosyl)imidazole + H2O => 4-Amino-5-hydroxymethyl-2-methylpyrimidine + Glycolaldehyde + 0.5 O2 + Phosphate in the cytosol. 4 amino 5 hydroxymethyl 2 methylpyrimidine synthetase, encoded by WP_052091187.1.
Subsystem: Coenzymes and prosthetic groups

- 5-amino-1-(5-phospho-D-ribosyl)imidazole + CO2 <=> 5-amino-1-(5-phospho-D-ribosyl)imidazole-4-carboxylate + H+ in the cytosol. Phosphoribosylaminoimidazole carboxylase (EC 4.1.1.21), encoded by (WP_036333772.1 and WP_036333831.1) or (WP_036333772.1 and WP_052090726.1).
Subsystem: IMP Biosynthesis

- L-Alanine + H2O + NAD+ => H+ + NADH + Ammonium + Pyruvate in the cytosol. L-alanine dehydrogenase (EC 1.4.1.1), encoded by WP_036337970.1.
- N2-Acetyl-L-ornithine + L-Glutamate <=> N-Acetyl-L-glutamate + Ornithine in the cytosol. Ornithine transacetylase (EC 2.3.1.35), encoded by WP_036336552.1 or WP_036341428.1.
Subsystem: Amino Acid Metabolism

- D-Glyceraldehyde + H+ + NADPH => Glycerol + NADP+ in the cytosol. Alcohol dehydrogenase  glycerol  NADP (EC 1.1.1.72), encoded by WP_036335526.1 or WP_036335560.1.
- D-Glyceraldehyde + H2O + NAD+ => (R)-Glycerate + 2 H+ + NADH in the cytosol. D-Glyceraldehyde dehydrogenase (EC 1.2.1.3), encoded by WP_036335015.1 or WP_036335456.1.
Subsystem: Glycerolipid metabolism

- 2-Demethylmenaquinone 8 + S-Adenosyl-L-methionine + H+ => S-Adenosyl-L-homocysteine + Menaquinol 8 in the cytosol. S-adenosylmethione:2-demthylmenaquinone methyltransferase (menaquinone 8), encoded by WP_081975117.1.
Subsystem: Ubiquinone Biosynthesis

- Betaine aldehyde + H2O + NAD+ => Glycine betaine + 2 H+ + NADH in the cytosol. Betaine-aldehyde dehydrogenase (EC 1.2.1.8), encoded by WP_036338197.1.
- Glycine + H+ + Lipoylprotein => CO2 + S Aminomethyldihydrolipoylprotein in the cytosol. Glycine-cleavage complex (EC 1.4.4.2), encoded by WP_036332590.1.
Subsystem: Glycine, serine and threonine metabolism

- Choline + NAD+ => Betaine aldehyde + H+ + NADH in the cytosol. Choline dehydrogenase (EC 1.1.1.1), encoded by WP_036338195.1.
Subsystem: Other Amino Acid Metabolism

- Cyanate [extracellular space] + H+ [extracellular space] => Cyanate [cytosol] + H+ [cytosol]. Cyanate transport via proton symport, encoded by WP_052090741.1.
- D-Glucarate [extracellular space] + H+ [extracellular space] <=> D-Glucarate [cytosol] + H+ [cytosol]. D-glucarate transport via proton symport, reversible, no gene assigned.
Subsystem: Putative Transporters

- 2 H+ [cytosol] + 0.5 O2 [cytosol] + Menaquinol 7 [cytosol] => H2O [cytosol] + 2 H+ [extracellular space] + Menaquinone 7 [cytosol]. Menaquinol oxidase  71 protons, no gene assigned.
- H+ + NADH + Menaquinone 7 => NAD+ + Menaquinol 7 in the cytosol. NADH dehydrogenase  Menaquinone 7  no proton, encoded by WP_036341184.1.
Subsystem: Membrane bioenergetics

- CTP + H+ + H2O => Ammonium + UTP in the cytosol. DCTP deaminase (EC 3.5.4.13), encoded by WP_036336332.1.
Subsystem: Pyrimidine metabolism

- 2-Dehydro-3-deoxy-D-gluconate [extracellular space] + H+ [extracellular space] <=> 2-Dehydro-3-deoxy-D-gluconate [cytosol] + H+ [cytosol]. 2-dehydro-3-deoxy-D-gluconate transport via proton symport, reversible, no gene assigned.
- H+ [extracellular space] + D-Sorbitol [extracellular space] => H+ [cytosol] + D-Sorbitol [cytosol]. D sorbitol transport in via proton symport, no gene assigned.
Subsystem: Secondary transporters

- CoA + 2 H2O + 1,2-Dihydroxy-1,2-dihydrophenylacetyl-CoA => (3S)-3-Hydroxyadipyl-CoA + Acetyl-CoA + H+ + H2 in the cytosol. 1,2-Dihydroxy-1,2-dihydrophenylacetyl-CoA Hydratase/Isomerase/Ketothiolase complex, encoded by WP_036332529.1 and WP_036336883.1 and WP_036337066.1.
Subsystem: Phenylacetyl-CoA pathway

- GTP + 3 H2O => Formate + 2 H+ + Diphosphate + 2 5 Diamino 6 hydroxy 4 5 phosphoribosylamino pyrimidine in the cytosol. GTP cyclohydrolase II, encoded by WP_036341537.1 or WP_052091027.1.
- H+ + H2O + 2 5 Diamino 6 hydroxy 4 5 phosphoribosylamino pyrimidine => 5-Amino-6-(5'-phosphoribosylamino)uracil + Ammonium in the cytosol. Diaminohydroxyphosphoribosylaminopyrimidine deaminase, encoded by WP_036335071.1.
Subsystem: Riboflavin metabolism

- H+ + NADP+ + 2 Reduced ferredoxin <=> NADPH + 2 Oxidized ferredoxin in the cytosol. Ferredoxin---NADP+ reductase (EC 1.18.1.2), no gene assigned.
- H+ + NADPH + 0.5 O2 => H2O + NADP+ in the cytosol. Mehler reaction (EC 1.6.3.2), encoded by WP_052090539.1.
Subsystem: Photosynthesis

- NADP+ + Reduced ferredoxin <=> H+ + NADPH + Oxidized ferredoxin in the cytosol. FRDO (EC 1.18.1.2), encoded by WP_052090572.1 and WP_052090595.1.
Subsystem: Respiratory chain

- 5,6,7,8-Tetrahydrofolate + S Aminomethyldihydrolipoylprotein => 5,10-Methylenetetrahydrofolate + Ammonium + Dihydrolipolprotein in the cytosol. Glycine cleavage complex (EC 2.1.2.10), encoded by WP_036334934.1 or WP_036339155.1.
Subsystem: One carbon pool by folate

- 3 H2O + Beta-1,3/1,4-glucan (Barley, n=4, Glc beta1->3,4 Glc) => 4 D-Glucose in the cytosol. Glucan hydrolysis by beta-1,4- and beta-1,3 glucosidase, encoded by WP_081975075.1 or WP_081975504.1.
- 5 H2O + Beta-1,3/1,4-glucan (Barley, n=6, Glc beta1->3,4 Glc) => 6 D-Glucose in the cytosol. Glucan hydrolysis by beta-1,4- and beta-1,3 glucosidase, encoded by WP_081975075.1 or WP_081975504.1.
Subsystem: Glucan Metabolism

- Glycolate + O2 => Glyoxylate + Hydrogen peroxide in the cytosol. Glycolate oxidase (EC 1.1.3.15), encoded by WP_036336348.1 or WP_052091231.1 or (WP_036336341.1 and WP_036336411.1 and WP_081975386.1).
- Glyoxylate + H2O + NAD+ => 2 H+ + NADH + Oxalate in the cytosol. Glyoxylate oxidase, encoded by WP_036335015.1 or WP_036335456.1.
Subsystem: Glyoxylate and dicarboxylate metabolism

- ATP + (R)-Glycerate => 3-Phospho-D-glycerate + ADP + H+ in the cytosol. Glycerate kinase (EC 2.7.1.31), encoded by WP_036332535.1.
Subsystem: Glyoxylate Metabolism

- Guanosine + H2O => Guanine + D-Ribose in the cytosol. Gnnuc (EC 3.2.2.8), encoded by WP_052090419.1.
- ATP + IDP => ADP + ITP in the cytosol. Nucleoside diphosphate kinase  ATPIDP (EC 2.7.4.6), encoded by WP_036336704.1.
Subsystem: Purine metabolism

- CO2 + H2O <=> H+ + Bicarbonate in the cytosol. HCO3 equilibration reaction (EC 4.2.1.1), encoded by WP_036334314.1 (can also be spontaneous).
Subsystem: Butanoate metabolism

- Acetyl-CoA + 20 H+ + 7 Malonyl-CoA + 14 NADPH => 7 CO2 + 8 CoA + 6 H2O + Hexadecanoate (n-C16:0) + 14 NADP+ in the cytosol. B-ketoacyl synthetase (palmitate, n-C16:0) (EC 2.3.1.85), encoded by WP_036333922.1 and WP_036334427.1.
Subsystem: Fatty acid elongation

- Potassium [cytosol] + H+ [extracellular space] => H+ [cytosol] + Potassium [extracellular space]. Potassium transport out via proton antiport, encoded by WP_036335092.1 or WP_036335138.1 or WP_036335141.1 or WP_036335143.1 or WP_081975275.1.
- Nitrite [cytosol] => Nitrite [extracellular space]. Nitrite transport, extracellular, encoded by WP_081975410.1.
Subsystem: Channel-type facilitator

- H2O + Laminaribiose => 2 D-Glucose in the cytosol. Laminaribiase, encoded by WP_081975075.1 or WP_081975504.1.
Subsystem: Laminarine Metabolism

- D-Glucose 6-phosphate => 1D-myo-Inositol 1-phosphate in the cytosol. Myo Inositol 1 phosphate synthase (EC 5.5.1.4), encoded by WP_036333045.1.
Subsystem: Inositol phosphate metabolism

- CoA + NAD+ + Propanal <=> H+ + NADH + Propanoyl-CoA in the cytosol. Methylmalonate-semialdehyde dehydrogenase (propanol) (EC 1.2.1.87), encoded by WP_036341554.1.
Subsystem: 1 2 Propanediol Catabolism

- CoA + Malonate semialdehyde + NAD+ => Acetyl-CoA + CO2 + NADH in the cytosol. Methylmalonate-semialdehyde dehydrogenase (malonic semialdehyde) (EC 1.2.1.27), encoded by WP_036341554.1.
Subsystem: Inositol Metabolism

- Maltoheptaose => Maltooligosyltrehalose in the cytosol. MOTS, encoded by WP_052091500.1.
- H2O + Maltooligosyltrehalose => Maltopentaose + Trehalose in the cytosol. MOTH, encoded by WP_036338751.1.
Subsystem: Sugar Metabolism

- ATP + Deamino-NAD+ + L-Glutamine + H2O => AMP + L-Glutamate + H+ + NAD+ + Diphosphate in the cytosol. Nicotinate-mononucleotide adenylyltransferase (EC 6.3.5.1), encoded by WP_036340059.1 or WP_081975259.1.
- H2O + NMN => Phosphate + N Ribosylnicotinamide C11H15N2O5 in the cytosol. Nicotinamide ribonucleotide phosphohydrolase (EC 3.1.3.5), no gene assigned.
Subsystem: NAD Metabolism

- H+ + Nicotinate + 5-Phospho-alpha-D-ribose 1-diphosphate => Nicotinate D-ribonucleotide + Diphosphate in the cytosol. NAPRTase (EC 2.4.2.11), encoded by WP_036333435.1.
Subsystem: Nicotinate and nicotinamide metabolism

- ATP + H2O => ADP + H+ + Phosphate in the cytosol. Nucleoside-triphosphatase (ATP) (EC 3.6.4.9), encoded by WP_036332684.1 or WP_036336337.1 or WP_081975390.1.
- ATP + H2O => ADP + H+ + Phosphate in the cytosol. ATP maintenance requirement (EC 3.6.1.15, 3.6.1.3, 3.6.1.5), spontaneous (no gene).
Subsystem: Biomass and maintenance functions

- H+ + Pyruvate + Lipoamide => CO2 + S-Acetyldihydrolipoamide in the cytosol. Pyruvate dehydrogenase (lipoamide) (EC 1.2.4.1), encoded by WP_036334498.1 and WP_036335819.1.
- CoA + S-Acetyldihydrolipoamide <=> Acetyl-CoA + Dihydrolipoamide in the cytosol. Pyruvate dehydrogenase (dihydrolipoamide) reversible (EC 2.3.1.12), encoded by WP_036334497.1.
Subsystem: Gluconeogenesis

- H2 + O2 + Phenylacetyl-CoA => 1,2-Dihydroxy-1,2-dihydrophenylacetyl-CoA in the cytosol. Phenylacetyl-CoA oxygenase/reductase, encoded by WP_036336870.1 and WP_036336874.1 and WP_036336877.1 and WP_052091294.1 and WP_081975427.1.
Subsystem: Phenylalanine metabolism

- ATP + Diphosphate => ADP + Inorganic triphosphate in the cytosol. Polyphosphate kinase, encoded by WP_036335833.1 or WP_036339979.1.
- ATP + Phosphate => ADP + Diphosphate in the cytosol. Polyphosphate kinase, encoded by WP_036335833.1.
Subsystem: Respiration

- D-4'-Phosphopantothenate + ATP + L-Cysteine => N-((R)-4-Phosphopantothenoyl)-L-cysteine + AMP + H+ + Diphosphate in the cytosol. 4'-Phosphopantothenate:L-cysteine ligase (EC 6.3.2.5), encoded by WP_036335029.1.
Subsystem: CoA Biosynthesis

- O2 + Pyridoxine => Hydrogen peroxide + Pyridoxal in the cytosol. Pyridoxine oxidase (EC 1.4.3.5), encoded by WP_081975253.1.
Subsystem: Vitamin B6 metabolism

- H+ [extracellular space] + L-Rhamnose [extracellular space] => H+ [cytosol] + L-Rhamnose [cytosol]. L-rhamnose transport via proton symport, no gene assigned.
- NAD+ + D-Sorbitol => D-Fructose + H+ + NADH in the cytosol. D sorbitol dehydrogenase  D fructose producing (EC 1.1.1.15), encoded by WP_036337069.1.
Subsystem: Fructose and mannose metabolism

- Isochorismate + Succinic semialdehyde => 2-Succinyl-6-hydroxy-2,4-cyclohexadiene-1-carboxylate + Pyruvate in the cytosol. SHCHCS, encoded by WP_036333168.1.
- Fe2+ + Sirohydrochlorin 2 => 2 H+ + Siroheme in the cytosol. SHCHF2, encoded by WP_036335180.1.
Subsystem: Cofactor Metabolism

- Pyruvate + L-Serine <=> L-Alanine + Hydroxypyruvate in the cytosol. Serine-pyruvate aminotransferase (EC 2.6.1.51), encoded by WP_036336347.1.
Subsystem: Alanine, aspartate and glutamate metabolism

- ATP [cytosol] + H2O [cytosol] + Succinate [extracellular space] => ADP [cytosol] + H+ [cytosol] + Phosphate [cytosol] + Succinate [cytosol]. Succinate transport via ABC system, encoded by WP_036338527.1.
Subsystem: SUCC transport

- Hydrogen peroxide + Reduced thioredoxin => 2 H2O + Oxidized thioredoxin in the cytosol. Hydrogen peroxide reductase (thioredoxin) (EC 1.11.1.16), encoded by (WP_036333052.1 and WP_036333461.1) or (WP_036333150.1 and WP_036333461.1) or (WP_036333461.1 and WP_036335162.1) or (WP_036333461.1 and WP_036340521.1).
Subsystem: Cofactor and Prosthetic Group Metabolism

- H2O + Thiamin => 4-Amino-5-hydroxymethyl-2-methylpyrimidine + 4-Methyl-5-(2-hydroxyethyl)-thiazole + H+ in the cytosol. Thiaminase (EC 3.5.99.2), encoded by WP_036335944.1.
Subsystem: Thiamine metabolism

- 2-Oxoglutarate + L-Tryptophan <=> L-Glutamate + Indolepyruvate in the cytosol. Tryptophan transaminase (EC 2.6.1.27), encoded by WP_036332867.1 or WP_036337105.1 or WP_052090549.1 or WP_081975257.1.
Subsystem: Tryptophan metabolism

- 2 H+ + H2O + Urea => CO2 + 2 Ammonium in the cytosol. Urease (EC 3.5.1.5), encoded by WP_036339584.1 and WP_036339587.1 and WP_036339589.1.
Subsystem: UREA CYCLE